A KEGG organism pathway
Organism: Sugiyamaella lignohabitans (Eukaryotes > Fungi > Ascomycetes > Dipodascomycetes)
Genes are placed on KEGG's reference pathway by orthology. The organism may not use every step.

[Genes]
* RPB2 (AWJ20_2667): DNA-directed RNA polymerase II core subunit RPB2 [K03010; EC 2.7.7.6]
* RPO21 (AWJ20_3261): DNA-directed RNA polymerase II core subunit RPO21 [K03006; EC 2.7.7.6]
* RPB3 (AWJ20_2187): DNA-directed RNA polymerase II core subunit RPB3 [K03011]
* RPB7 (AWJ20_1189): DNA-directed RNA polymerase II subunit RPB7 [K03015]
* RET1 (AWJ20_1258): DNA-directed RNA polymerase III core subunit RET1 [K03021; EC 2.7.7.6]
* RPO31 (AWJ20_870): DNA-directed RNA polymerase III core subunit RPO31 [K03018; EC 2.7.7.6]
* RPC40 (AWJ20_547): DNA-directed RNA polymerase core subunit RPC40 [K03027]
* RPC82 (AWJ20_2663): Rpc82p [K03023]
* RPC53 (AWJ20_5110): Rpc53p [K03026]
* RPC37 (AWJ20_3731): Rpc37p [K14721]
* RPC34 (AWJ20_5320): Rpc34p [K03025]
* RPC25 (AWJ20_4698): DNA-directed RNA polymerase III subunit RPC25 [K03022]
* RPA135 (AWJ20_3574): DNA-directed RNA polymerase I core subunit RPA135 [K03002; EC 2.7.7.6]
* RPA190 (AWJ20_2540): DNA-directed RNA polymerase I core subunit RPA190 [K02999; EC 2.7.7.6]
* RPA43 (AWJ20_4983): DNA-directed RNA polymerase I subunit RPA43 [K03004]
* RPA49 (AWJ20_300): DNA-directed RNA polymerase I subunit RPA49 [K03005]
* RPO26 (AWJ20_1846): DNA-directed RNA polymerase core subunit RPB6 [K03014]
* RPB8 (AWJ20_18): DNA-directed RNA polymerase core subunit RPB8 [K03016]

This pathway is RNA polymerase - Sugiyamaella lignohabitans.
KEGG pathway slb03020
Class: Genetic Information Processing > Transcription
